# Pyrimidine metabolism - Microbacterium proteolyticum
KEGG pathway mprl00240
Organism: Microbacterium proteolyticum (Prokaryotes > Bacteria > Actinomycetota > Microbacterium)
Projected from a reference pathway through KEGG orthologs, so not all of it need apply to this organism.
Only part of this genome's gene assignments is listed here.
Class: Metabolism > Nucleotide metabolism

Pyrimidine deoxyribonucleotide biosynthesis, UDP => dTTP (module M00938, complete in this genome)
(1) UDP => dUDP. dUDP + Thioredoxin disulfide + H2O <=> Thioredoxin + UDP (R02018, EC 1.17.4.1). Catalysed by ribonucleoside-diphosphate reductase alpha chain: nrdE (AB0870_11180).
(2) dUDP <=> dUTP. ATP + dUDP <=> ADP + dUTP (R02331, EC 2.7.4.6). Catalysed by nucleoside-diphosphate kinase: ndk (AB0870_08890).
(3) dUTP => dUMP. dUTP + H2O <=> dUMP + Diphosphate (R02100, EC 3.6.1.23). Catalysed by dUTP diphosphatase: dut (AB0870_07895).
(4) dUMP => dTMP. Reaction R02101 or R06613.
(5) dTMP => dTDP. ATP + dTMP <=> ADP + dTDP (R02094, EC 2.7.4.9). Catalysed by dTMP kinase: tmk (AB0870_12085).
(6) dTDP <=> dTTP. ATP + dTDP <=> ADP + dTTP (R02093, EC 2.7.4.6). Catalysed by nucleoside-diphosphate kinase: ndk.

Deoxyribonucleotide biosynthesis, ADP/GDP/CDP/UDP => dATP/dGTP/dCTP/dUTP (module M00053, partly present)
(1) ADP => dADP. dADP + Thioredoxin disulfide + H2O <=> Thioredoxin + ADP (R02017, EC 1.17.4.1). Catalysed by ribonucleoside-diphosphate reductase alpha chain: nrdE.
(2) dADP => dATP. ATP + dADP <=> ADP + dATP (R01137, EC 2.7.4.6). Catalysed by nucleoside-diphosphate kinase: ndk.
(3) New starting compound: GDP => dGDP. dGDP + Thioredoxin disulfide + H2O <=> GDP + Thioredoxin (R02019, EC 1.17.4.1). Catalysed by ribonucleoside-diphosphate reductase alpha chain: nrdE.
(4) dGDP => dGTP. ATP + dGDP <=> ADP + dGTP (R01857, EC 2.7.4.6). Catalysed by nucleoside-diphosphate kinase: ndk.
(5) New starting compound: CDP => dCDP. dCDP + Thioredoxin disulfide + H2O <=> Thioredoxin + CDP (R02024, EC 1.17.4.1). Catalysed by ribonucleoside-diphosphate reductase alpha chain: nrdE.
(6) dCDP <=> dCTP. ATP + dCDP <=> ADP + dCTP (R02326, EC 2.7.4.6). Catalysed by nucleoside-diphosphate kinase: ndk.
(7) New starting compound: UDP => dUDP. Reaction R02018 (nrdE), as in step 1 of module M00938.
(8) dUDP <=> dUTP. Reaction R02331 (ndk), as in step 2 of module M00938.

Pyrimidine ribonucleotide biosynthesis, UMP => UDP/UTP,CDP/CTP (module M00052, partly present)
(1) UMP <=> UDP. ATP + UMP <=> ADP + UDP (R00158, EC 2.7.4.22). Catalysed by uridylate kinase: pyrH (AB0870_09255).
(2) UDP <=> UTP. ATP + UDP <=> ADP + UTP (R00156, EC 2.7.4.6). Catalysed by nucleoside-diphosphate kinase: ndk.
(3) UTP => CTP. Reaction R00571 or R00573.
(4) CTP <=> CDP. ATP + CDP <=> ADP + CTP (R00570, EC 2.7.4.6). Catalysed by nucleoside-diphosphate kinase: ndk.

Further reactions
* L-Glutamine => Carbamoyl phosphate. 2 ATP + L-Glutamine + HCO3- + H2O <=> 2 ADP + Orthophosphate + L-Glutamate + Carbamoyl phosphate (R00575, EC 6.3.5.5). Catalysed by carbamoyl-phosphate synthase large subunit: carB (AB0870_07560); carbamoyl-phosphate synthase small subunit: carA (AB0870_07565).
* Orotate + 5-Phospho-alpha-D-ribose 1-diphosphate <=> Orotidine 5'-phosphate. Orotidine 5'-phosphate + Diphosphate <=> Orotate + 5-Phospho-alpha-D-ribose 1-diphosphate (R01870, EC 2.4.2.10). Catalysed by orotate phosphoribosyltransferase: pyrE (AB0870_16290).
* Orotidine 5'-phosphate => UMP. Orotidine 5'-phosphate <=> UMP + CO2 (R00965, EC 4.1.1.23). Catalysed by orotidine-5'-phosphate decarboxylase: pyrF (AB0870_07555).
* Uracil => UMP. UMP + Diphosphate <=> Uracil + 5-Phospho-alpha-D-ribose 1-diphosphate (R00966, EC 2.4.2.9). Catalysed by uracil phosphoribosyltransferase: upp (AB0870_14175); pyrimidine operon attenuation protein / uracil phosphoribosyltransferase: pyrR (AB0870_07585).
* dUMP => dUDP. ATP + dUMP <=> ADP + dUDP (R02098, EC 2.7.4.9). Catalysed by dTMP kinase: tmk.
* CMP <=> CDP. ATP + CMP <=> ADP + CDP (R00512, EC 2.7.4.25). Catalysed by CMP/dCMP kinase: cmk (AB0870_05715).
* dCMP <=> dCDP. ATP + dCMP <=> ADP + dCDP (R01665, EC 2.7.4.25). Catalysed by CMP/dCMP kinase: cmk.
* 2'-Deoxy-5-hydroxymethylcytidine-5'-diphosphate => 2'-Deoxy-5-hydroxymethylcytidine-5'-triphosphate. 2'-Deoxy-5-hydroxymethylcytidine-5'-diphosphate + ATP <=> 2'-Deoxy-5-hydroxymethylcytidine-5'-triphosphate + ADP (R00139, EC 2.7.4.6). Catalysed by nucleoside-diphosphate kinase: ndk.
* dCTP => dUTP. dCTP + H2O <=> dUTP + Ammonia (R02325, EC 3.5.4.13). Catalysed by dCTP deaminase: dcd (AB0870_16500).

Modules complete in this genome
* Pyrimidine deoxyribonucleotide biosynthesis, UDP => dTTP (M00938)
